Organism: Prunus mume
Source: PlantRegMap
Method: promoter scan with the factor's binding motif, no further support

Genes with the motif in their promoter (852):
LOC103318548, LOC103318558, LOC103318559, LOC103318568, LOC103318569, LOC103318570, LOC103318574, LOC103318585, LOC103318607, LOC103318670, LOC103318692, LOC103318751, LOC103318752, LOC103318753, LOC103318776, LOC103318909, LOC103318938, LOC103318978, LOC103318990, LOC103319006, LOC103319088, LOC103319094, LOC103319142, LOC103319153, LOC103319171,
LOC103319198, LOC103319276, LOC103319292, LOC103319308, LOC103319340, LOC103319354, LOC103319385, LOC103319390, LOC103319431, LOC103319448, LOC103319537, LOC103319574, LOC103319576, LOC103319580, LOC103319705, LOC103319780, LOC103319785, LOC103319795, LOC103319847, LOC103319897, LOC103319898, LOC103319954, LOC103319991, LOC103319996, LOC103320020,
LOC103320021, LOC103320041, LOC103320060, LOC103320135, LOC103320215, LOC103320260, LOC103320261, LOC103320269, LOC103320285, LOC103320355, LOC103320376, LOC103320402, LOC103320432, LOC103320456, LOC103320468, LOC103320509, LOC103320523, LOC103320527, LOC103320534, LOC103320540, LOC103320575, LOC103320590, LOC103320624, LOC103320648, LOC103320750,
LOC103320833, LOC103320921, LOC103320959, LOC103320999, LOC103321006, LOC103321061, LOC103321069, LOC103321082, LOC103321117, LOC103321165, LOC103321202, LOC103321298, LOC103321299, LOC103321307, LOC103321384, LOC103321418, LOC103321430, LOC103321457, LOC103321508, LOC103321509, LOC103321522, LOC103321543, LOC103321601, LOC103321615, LOC103321697,
LOC103321761, LOC103321768, LOC103321787, LOC103321872, LOC103321879, LOC103321966, LOC103321981, LOC103322020, LOC103322040, LOC103322049, LOC103322054, LOC103322057, LOC103322063, LOC103322092, LOC103322101, LOC103322181, LOC103322183, LOC103322223, LOC103322260, LOC103322327, LOC103322356, LOC103322357, LOC103322362, LOC103322387, LOC103322416,
LOC103322518, LOC103322665, LOC103322698, LOC103322785, LOC103322967, LOC103322999, LOC103323003, LOC103323006, LOC103323011, LOC103323026, LOC103323033, LOC103323055, LOC103323080, LOC103323091, LOC103323131, LOC103323163, LOC103323220, LOC103323236, LOC103323239, LOC103323243, LOC103323248, LOC103323289, LOC103323307, LOC103323315, LOC103323323,
LOC103323342, LOC103323367, LOC103323392, LOC103323459, LOC103323477, LOC103323507, LOC103323532, LOC103323597, LOC103323640, LOC103323657, LOC103323676, LOC103323691, LOC103323698, LOC103323779, LOC103323781, LOC103323782, LOC103323813, LOC103323828, LOC103323900, LOC103323902, LOC103323920, LOC103323960, LOC103323965, LOC103324036, LOC103324104,
LOC103324106, LOC103324109, LOC103324134, LOC103324159, LOC103324300, LOC103324363, LOC103324364, LOC103324369, LOC103324404, LOC103324422, LOC103324484, LOC103324513, LOC103324542, LOC103324566, LOC103324685, LOC103324730, LOC103324747, LOC103324769, LOC103324779, LOC103324824, LOC103324863, LOC103325016, LOC103325023, LOC103325041, LOC103325090,
LOC103325178, LOC103325225, LOC103325297, LOC103325307, LOC103325343, LOC103325347, LOC103325393, LOC103325401, LOC103325676, LOC103325700, LOC103325732, LOC103325734, LOC103325751, LOC103325762, LOC103325778, LOC103325823, LOC103325855, LOC103325865, LOC103325883, LOC103325946, LOC103325947, LOC103325948, LOC103325997, LOC103326077, LOC103326094,
LOC103326130, LOC103326145, LOC103326193, LOC103326228, LOC103326246, LOC103326247, LOC103326337, LOC103326344, LOC103326350, LOC103326398, LOC103326499, LOC103326521, LOC103326575, LOC103326606, LOC103326618, LOC103326747, LOC103326765, LOC103326780, LOC103326784, LOC103326855, LOC103326857, LOC103326870, LOC103326874, LOC103326930, LOC103326988,
LOC103327029, LOC103327031, LOC103327083, LOC103327090, LOC103327099, LOC103327113, LOC103327166, LOC103327175, LOC103327179, LOC103327234, LOC103327291, LOC103327307, LOC103327319, LOC103327438, LOC103327446, LOC103327463, LOC103327578, LOC103327582, LOC103327610, LOC103327619, LOC103327646, LOC103327647, LOC103327649, LOC103327666, LOC103327826,
LOC103327861, LOC103327898, LOC103327942, LOC103327974, LOC103327979, LOC103328000, LOC103328021, LOC103328121, LOC103328138, LOC103328143, LOC103328242, LOC103328256, LOC103328274, LOC103328334, LOC103328337, LOC103328422, LOC103328453, LOC103328486, LOC103328543, LOC103328556, LOC103328591, LOC103328609, LOC103328656, LOC103328657, LOC103328824,
LOC103328863, LOC103328875, LOC103328883, LOC103328897, LOC103328953, LOC103328998, LOC103329100, LOC103329111, LOC103329307, LOC103329387, LOC103329406, LOC103329407, LOC103329435, LOC103329436, LOC103329470, LOC103329521, LOC103329526, LOC103329544, LOC103329551, LOC103329604, LOC103329607, LOC103329622, LOC103329626, LOC103329627, LOC103329628,
LOC103329629, LOC103329630, LOC103329632, LOC103329636, LOC103329740, LOC103329744, LOC103329832, LOC103329838, LOC103329854, LOC103329884, LOC103329922, LOC103329929, LOC103329935, LOC103329946, LOC103329979, LOC103330005, LOC103330077, LOC103330096, LOC103330125, LOC103330165, LOC103330218, LOC103330233, LOC103330293, LOC103330318, LOC103330327,
LOC103330343, LOC103330344, LOC103330358, LOC103330359, LOC103330390, LOC103330468, LOC103330474, LOC103330609, LOC103330613, LOC103330646, LOC103330670, LOC103330674, LOC103330708, LOC103330758, LOC103330759, LOC103330760, LOC103330811, LOC103330822, LOC103330874, LOC103330921, LOC103331016, LOC103331031, LOC103331037, LOC103331066, LOC103331104,
LOC103331111, LOC103331117, LOC103331126, LOC103331181, LOC103331183, LOC103331454, LOC103331552, LOC103331573, LOC103331629, LOC103331700, LOC103331778, LOC103331813, LOC103331820, LOC103331920, LOC103331942, LOC103331961, LOC103331962, LOC103331963, LOC103332015, LOC103332021, LOC103332029, LOC103332055, LOC103332056, LOC103332093, LOC103332188,
LOC103332196, LOC103332238, LOC103332260, LOC103332283, LOC103332327, LOC103332329, LOC103332332, LOC103332418, LOC103332475, LOC103332512, LOC103332521, LOC103332524, LOC103332564, LOC103332669, LOC103332715, LOC103332721, LOC103332753, LOC103332755, LOC103332771, LOC103332772, LOC103332791, LOC103332840, LOC103332843, LOC103332844, LOC103332849,
LOC103332855, LOC103332858, LOC103332902, LOC103332903, LOC103332923, LOC103332955, LOC103332965, LOC103332973, LOC103332974, LOC103332990, LOC103333004, LOC103333081, LOC103333127, LOC103333150, LOC103333151, LOC103333188, LOC103333191, LOC103333214, LOC103333229, LOC103333246, LOC103333272, LOC103333300, LOC103333317, LOC103333363, LOC103333371,
LOC103333476, LOC103333517, LOC103333551, LOC103333566, LOC103333627, LOC103333632, LOC103333646, LOC103333651, LOC103333665, LOC103333675, LOC103333723, LOC103333768, LOC103333771, LOC103333803, LOC103333819, LOC103333856, LOC103333864, LOC103333894, LOC103333898, LOC103333931, LOC103333932, LOC103333976, LOC103334006, LOC103334026, LOC103334042,
LOC103334071, LOC103334112, LOC103334120, LOC103334130, LOC103334177, LOC103334182, LOC103334187, LOC103334205, LOC103334333, LOC103334337, LOC103334378, LOC103334392, LOC103334403, LOC103334405, LOC103334448, LOC103334490, LOC103334617, LOC103334623, LOC103334703, LOC103334743, LOC103334764, LOC103334804, LOC103334819, LOC103334857, LOC103334894,
LOC103334979, LOC103334990, LOC103334992, LOC103334995, LOC103334996, LOC103335201, LOC103335202, LOC103335274, LOC103335278, LOC103335323, LOC103335357, LOC103335460, LOC103335465, LOC103335488, LOC103335492, LOC103335499, LOC103335523, LOC103335542, LOC103335604, LOC103335605, LOC103335629, LOC103335642, LOC103335643, LOC103335644, LOC103335685,
LOC103335741, LOC103335754, LOC103335811, LOC103335830, LOC103335890, LOC103335924, LOC103335938, LOC103335945, LOC103335991, LOC103336027, LOC103336053, LOC103336084, LOC103336114, LOC103336143, LOC103336224, LOC103336232, LOC103336238, LOC103336270, LOC103336299, LOC103336374, LOC103336432, LOC103336477, LOC103336540, LOC103336562, LOC103336579,
LOC103336583, LOC103336641, LOC103336642, LOC103336653, LOC103336695, LOC103336748, LOC103336853, LOC103336897, LOC103336912, LOC103336915, LOC103336917, LOC103336957, LOC103336993, LOC103337032, LOC103337099, LOC103337113, LOC103337135, LOC103337147, LOC103337167, LOC103337343, LOC103337355, LOC103337393, LOC103337408, LOC103337444, LOC103337564,
LOC103337675, LOC103337700, LOC103337707, LOC103337736, LOC103337741, LOC103337744, LOC103337754, LOC103337782, LOC103337828, LOC103337849, LOC103338056, LOC103338071, LOC103338079, LOC103338094, LOC103338098, LOC103338102, LOC103338103, LOC103338106, LOC103338115, LOC103338116, LOC103338148, LOC103338152, LOC103338169, LOC103338192, LOC103338249,
LOC103338263, LOC103338275, LOC103338301, LOC103338351, LOC103338383, LOC103338390, LOC103338396, LOC103338406, LOC103338412, LOC103338424, LOC103338433, LOC103338537, LOC103338543, LOC103338628, LOC103338631, LOC103338706, LOC103338771, LOC103338805, LOC103338855, LOC103338877, LOC103338907, LOC103338922, LOC103338941, LOC103338963, LOC103339085,
LOC103339112, LOC103339125, LOC103339294, LOC103339312, LOC103339320, LOC103339376, LOC103339406, LOC103339421, LOC103339434, LOC103339436, LOC103339460, LOC103339466, LOC103339518, LOC103339521, LOC103339533, LOC103339561, LOC103339587, LOC103339595, LOC103339654, LOC103339704, LOC103339720, LOC103339789, LOC103339792, LOC103339820, LOC103339860,
LOC103339868, LOC103339895, LOC103339912, LOC103339916, LOC103339927, LOC103339929, LOC103339932, LOC103339940, LOC103340034, LOC103340038, LOC103340045, LOC103340047, LOC103340070, LOC103340087, LOC103340113, LOC103340137, LOC103340142, LOC103340193, LOC103340263, LOC103340298, LOC103340321, LOC103340322, LOC103340323, LOC103340396, LOC103340402,
LOC103340410, LOC103340417, LOC103340440, LOC103340450, LOC103340468, LOC103340474, LOC103340477, LOC103340526, LOC103340554, LOC103340593, LOC103340617, LOC103340663, LOC103340676, LOC103340710, LOC103340746, LOC103340778, LOC103340784, LOC103340786, LOC103340841, LOC103340851, LOC103340984, LOC103341024, LOC103341033, LOC103341082, LOC103341086,
LOC103341134, LOC103341185, LOC103341196, LOC103341198, LOC103341202, LOC103341252, LOC103341268, LOC103341269, LOC103341383, LOC103341426, LOC103341480, LOC103341488, LOC103341549, LOC103341571, LOC103341581, LOC103341583, LOC103341739, LOC103341747, LOC103341762, LOC103341765, LOC103341856, LOC103341948, LOC103341985, LOC103342013, LOC103342019,
LOC103342023, LOC103342036, LOC103342196, LOC103342230, LOC103342241, LOC103342242, LOC103342251, LOC103342268, LOC103342276, LOC103342287, LOC103342295, LOC103342311, LOC103342316, LOC103342328, LOC103342347, LOC103342352, LOC103342431, LOC103342439, LOC103342449, LOC103342476, LOC103342507, LOC103342548, LOC103342570, LOC103342605, LOC103342612,
LOC103342623, LOC103342685, LOC103342709, LOC103342767, LOC103342787, LOC103342802, LOC103342816, LOC103342819, LOC103342863, LOC103342867, LOC103342869, LOC103342877, LOC103342885, LOC103342951, LOC103342967, LOC103342999, LOC103343074, LOC103343099, LOC103343120, LOC103343305, LOC103343368, LOC103343380, LOC103343395, LOC103343465, LOC103343467,
LOC103343468, LOC103343504, LOC103343530, LOC103343557, LOC103343592, LOC103343612, LOC103343626, LOC103343634, LOC103343646, LOC103343647, LOC103343747, LOC103343749, LOC103343750, LOC103343788, LOC103343799, LOC103343800, LOC103343801, LOC103343839, LOC103343867, LOC103343869, LOC103343870, LOC103343895, LOC103343915, LOC103343931, LOC103343964,
LOC103344009, LOC103344010, LOC103344035, LOC103344337, LOC103344386, LOC103344513, LOC103344514, LOC103344578, LOC103344590, LOC103344603, LOC103344632, LOC103344650, LOC103344667, LOC103344693, LOC103344708, LOC103344714, LOC107880086, LOC107880115, LOC107880236, LOC107880244, LOC107880285, LOC107880298, LOC107880302, LOC107880323, LOC107880350,
LOC107880368, LOC107880513, LOC107880521, LOC107880667, LOC107880879, LOC107880973, LOC107881104, LOC107881105, LOC107881186, LOC107881190, LOC107881318, LOC107881337, LOC107881415, LOC107881466, LOC107881546, LOC107881567, LOC107881611, LOC107881706, LOC107881796, LOC107881841, LOC107881871, LOC107881900, LOC107882012, TRNAH-GUG, TRNAK-CUU,
TRNAL-UAA, TRNAN-GUU

Regulon: LOC103334551 targets
